A KEGG organism pathway
Organism: Malurus melanocephalus (red-backed fairy wren) (Eukaryotes > Animals > Birds > Passeriformes)
The steps and any description are KEGG's general ones. This genome's genes are matched to them by orthology.

Interactions and regulation (reference wiring, genes placed by orthology):
DNASE2B indirectly inhibits DNA.
DNA activates CGAS and DDX41.
DNA indirectly activates RIGI.
DDX41 activates STING1.
CGAS induces expression of Cyclic GMP-AMP.
Cyclic GMP-AMP activates STING1 by binding.
RIGI activates MAVS.
MAVS indirectly activates NFKB1.
MAVS binds STING1.
NFKB1 induces expression of IL6.
SAMHD1 indirectly inhibits DNA.
ADAR indirectly inhibits DNA.
The complex of ZDHHC1 + STING1 activates TBK1 and IKBKE.
IKBKE binds IRF7.
IRF7 induces expression of 130573232 [IFNA] and 130575640 [IFNB]/130573264 [IFNB].
TBK1 binds IRF7.
RIPK1 activates IKBKB/130582408 [IKBKA] by phosphorylation.
IKBKB/130582408 [IKBKA] phosphorylates NFKBIA/130586520 [NFKBIB].
NFKBIA/130586520 [NFKBIB] dissociates from NFKB1.
NFKB1 induces expression of 130573072 [CCL4]/130574610 [CCL4]/130574611 [CCL4].
130579140 [CASP8]/130579159 [CASP8] activates CASP3/CASP7.
CASP3/CASP7 activates GSDME.

Genes:
POLR3A (130573046): DNA-directed RNA polymerase III subunit RPC1 [K03018; EC 2.7.7.6]
POLR3B (130583369): DNA-directed RNA polymerase III subunit RPC2 [K03021; EC 2.7.7.6]
POLR3C (130585331): DNA-directed RNA polymerase III subunit RPC3 [K03023]
POLR3D (130584541): DNA-directed RNA polymerase III subunit RPC4 [K03026]
POLR3E (130582222): DNA-directed RNA polymerase III subunit RPC5 [K14721]
POLR1C (130575938): DNA-directed RNA polymerases I and III subunit RPAC1 isoform X1 [K03027]
POLR3K (130577187): DNA-directed RNA polymerase III subunit RPC10 [K03019]
130578745: DNA-directed RNA polymerases I and III subunit RPAC2-like [K03020]
POLR3H (130588163): DNA-directed RNA polymerase III subunit RPC8 isoform X1 [K03022]
POLR3GL (130585324): DNA-directed RNA polymerase III subunit RPC7-like [K03024]
POLR3F (130581313): DNA-directed RNA polymerase III subunit RPC6 [K03025]
POLR2E (130580175): DNA-directed RNA polymerases I, II, and III subunit RPABC1 [K03013]
POLR2F (130587236): DNA-directed RNA polymerases I, II, and III subunit RPABC2 [K03014]
POLR2H (130574114): DNA-directed RNA polymerases I, II, and III subunit RPABC3 isoform X1 [K03016]
POLR2K (130573680): DNA-directed RNA polymerases I, II, and III subunit RPABC4 [K03009]
POLR2L (130576634): DNA-directed RNA polymerases I, II, and III subunit RPABC5 [K03007]
RIGI (130577580): antiviral innate immune response receptor RIG-I [K12646; EC 5.6.2.6]
MAVS (130575428): mitochondrial antiviral-signaling protein [K12648]
NFKB1 (130584261): nuclear factor NF-kappa-B p105 subunit [K02580]
IL6 (130584730): interleukin-6 [K05405]
G3BP1 (130579337): ras GTPase-activating protein-binding protein 1 isoform X1 [K17265; EC 5.6.2.5, 5.6.2.3]
CGAS (130575061): cyclic GMP-AMP synthase [K17834; EC 2.7.7.86]
STING1 (130580293): stimulator of interferon genes protein [K12654]
ZDHHC1 (130579568): palmitoyltransferase ZDHHC1 [K20027; EC 2.3.1.225]
DDX41 (130580769): probable ATP-dependent RNA helicase DDX41 [K13116; EC 5.6.2.7]
TBK1 (130579914): serine/threonine-protein kinase TBK1 isoform X1 [K05410; EC 2.7.11.10]
IKBKE (130586693): inhibitor of nuclear factor kappa-B kinase subunit epsilon [K07211; EC 2.7.11.10]
IRF7 (130576644): interferon regulatory factor 7 [K09447]
130573232: interferon alpha-2-like [K05414]
130575640: interferon-like [K05415]
130573264: interferon-like [K05415]
RIPK1 (130586771): LOW QUALITY PROTEIN: receptor-interacting serine/threonine-protein kinase 1 isoform X1 [K02861; EC 2.7.11.1]
130582408: inhibitor of nuclear factor kappa-B kinase subunit alpha [K04467; EC 2.7.11.10]
IKBKB (130584481): inhibitor of nuclear factor kappa-B kinase subunit beta isoform X1 [K07209; EC 2.7.11.10]
130586520: NF-kappa-B inhibitor beta-like [K02581]
NFKBIA (130573545): NF-kappa-B inhibitor alpha [K04734]
130573072: C-C motif chemokine 4 homolog [K12964]
130574610: C-C motif chemokine 4 homolog [K12964]
130574611: C-C motif chemokine 4-like [K12964]
FADD (130577552): FAS-associated death domain protein [K02373]
130579140: caspase-8-like [K04398; EC 3.4.22.61]
130579159: caspase-8-like [K04398; EC 3.4.22.61]
MLKL (130579547): mixed lineage kinase domain-like protein [K08849; EC 2.7.11.1]
CASP3 (130575942): caspase-3 [K02187; EC 3.4.22.56]
CASP7 (130575969): caspase-7 [K04397; EC 3.4.22.60]
GSDME (130573196): gasdermin-E isoform X1 [K22146]
130585266: interleukin-1 beta-like isoform X1 [K04519]
IL18 (130585571): interleukin-18 [K05482]
ADAR (130583192): double-stranded RNA-specific adenosine deaminase isoform X1 [K12968; EC 3.5.4.37]
SAMHD1 (130579684): deoxynucleoside triphosphate triphosphohydrolase SAMHD1 isoform X1 [K22544; EC 3.1.5.-]
DNASE2B (130578596): deoxyribonuclease-2-beta isoform X1 [K01158; EC 3.1.22.1]

The pathway described above: Cytosolic DNA-sensing pathway - Malurus melanocephalus (red-backed fairy wren)
KEGG pathway mmea04623
Class: Organismal Systems > Immune system

Specific families of pattern recognition receptors are responsible for detecting foreign DNA from invading microbes or host cells and generating innate immune responses. DAI is the first identified sensor of cytosolic DNA which activates the IRF and NF-{kappa}B transcription factors, leading to production of type I interferon and other cytokines. The second type of cytoplasmic DNA sensor is AIM2. Upon sensing DNA, AIM2 triggers the assembly of the inflammasome, culminating in interleukin maturation. In addition to these receptors, there is a mechanism to sense foreign DNA, with the host RNA polymerase III converting the DNA into RNA for recognition by the RNA sensor RIG-I. These pathways provide various means to alert the cell.
